One subsystem of AGORA2 Parabacteroides distasonis ERR1022281, a genome-scale metabolic model of Parabacteroides distasonis ERR1022281, version 2.01: 11 reactions and 5 genes.
Reactions are grouped by the subsystem they have in other AGORA2 strains.

reaction | equation | compartment | EC | gene rule | PMID
ATP synthase (four protons for one ATP), periplasmatic | ADP [cytoplasm] + 4 H+ [periplasm] + phosphate [cytoplasm] -> ATP [cytoplasm] + H2O [cytoplasm] + 3 H+ [cytoplasm] | several | - | - | -
cytochrome oxidase bd (ubiquinol-8: 2 protons), periplasmatic | 2 H+ [cytoplasm] + 0.5 O2 [cytoplasm] + Ubiquinol-8 [cytoplasm] -> H2O [cytoplasm] + 2 H+ [periplasm] + Ubiquinone-8 [cytoplasm] | several | - | - | -
hydrogenase (ubiquinone-8: 2 protons), periplasmatic | Hydrogen [cytoplasm] + 2 H+ [cytoplasm] + Ubiquinone-8 [cytoplasm] -> 2 H+ [periplasm] + Ubiquinol-8 [cytoplasm] | several | - | - | -
Hydrogenase (Demethylmenaquinone-8: 2 protons) | 2-Demethylmenaquinone 8 + Hydrogen -> 2-Demethylmenaquinol 8 | cytoplasm | 1.12.99.6 | ERR1022281.contigs.RAST.CDS.594 and ERR1022281.contigs.RAST.CDS.593 | -
NADH dehydrogenase (ubiquinone-8 ) | H+ + NADH + Ubiquinone-8 -> NAD+ + Ubiquinol-8 | cytoplasm | 1.6.5.3 | ERR1022281.contigs.RAST.CDS.3693 | -
NADH dehydrogenase (demethylmenaquinone-8 & 0 protons) | 2-Demethylmenaquinone 8 + H+ + NADH -> 2-Demethylmenaquinol 8 + NAD+ | cytoplasm | 1.6.5.3 | ERR1022281.contigs.RAST.CDS.3693 | -
Nitrate reductase (Ubiquinol-8), periplasmatic | 2 H+ [cytoplasm] + Nitrate [cytoplasm] + Ubiquinol-8 [cytoplasm] -> H2O [cytoplasm] + 2 H+ [periplasm] + Nitrite [cytoplasm] + Ubiquinone-8 [cytoplasm] | several | - | - | -
Cytochrome c nitrite reductase | 6 Ferricytochrome c + 2 H2O + Ammonium <-> 6 Ferrocytochrome C + 8 H+ + Nitrite | cytoplasm | 1.7.2.2 | ERR1022281.contigs.RAST.CDS.2077 or ERR1022281.contigs.RAST.CDS.3752 | -
cytochrome oxidase bd (menaquinol-8: 2 protons), periplasmatic | 2 H+ [cytoplasm] + Menaquinol 8 [cytoplasm] + 0.5 O2 [cytoplasm] -> H2O [cytoplasm] + 2 H+ [periplasm] + Menaquinone 8 [cytoplasm] | several | - | - | -
Hydrogenase (menaquinone8: 2 protons), periplasmatic | Hydrogen [cytoplasm] + 2 H+ [cytoplasm] + Menaquinone 8 [cytoplasm] -> 2 H+ [periplasm] + Menaquinol 8 [cytoplasm] | several | - | - | -
NADH dehydrogenase (menaquinone-8 & 0 protons) | H+ + Menaquinone 8 + NADH -> Menaquinol 8 + NAD+ | cytoplasm | 1.6.5.3 | ERR1022281.contigs.RAST.CDS.3693 | -

Subsystem: Respiration